Cholesterol metabolism - Vulpes vulpes (red fox)
KEGG pathway vvp04979
Organism: Vulpes vulpes (red fox) (Eukaryotes > Animals > Mammals > Carnivora)
Derived from the reference map by orthology, which does not show that the pathway is active here.
Class: Organismal Systems > Digestive system

Cholesterol is an essential component of mammalian cell membranes as well as a precursor of bile acids, vitamin D and steroid hormones. Cholesterol homeostasis in humans is regulated by well-balanced mechanisms of intestinal uptake, endogenous synthesis, transport in lipoprotein particles, and biliary excretion. Its abnormal metabolism can lead to increased risk for various endocrine disorders and cardiovascular diseases.

[Interactions and regulation (reference wiring, genes placed by orthology)]
* APOC2 activates LPL.
* ABCA1 binds APOA1.
* APOA1 activates LCAT.
* APOC1/112925111 [APOC1] activates LCAT.
* APOH activates LPL.
* ANGPTL8 activates ANGPTL3/ANGPTL4.
* ANGPTL3/ANGPTL4 inhibits LPL.
* APOA1 binds ABCA1.
* APOB binds SORT1 and LDLR.
* LDLRAP1 binds LDLR.
* APOE binds LRP1/LRP2.
* LRPAP1 inhibits LRP1/LRP2.
* MYLIP ubiquitinates LDLR.
* NPC1 binds OSBPL5.
* VDAC1 group (VDAC1, VDAC2, VDAC3, 112929965 [VDAC3]) binds TSPO2/TSPO.
* TSPO2/TSPO binds VDAC1 group.
* VDAC1 group binds STAR.
* SORT1 binds APOB.

[Genes]
* CYP27A1 (112922543): sterol 26-hydroxylase, mitochondrial [K00488; EC 1.14.15.15]
* CYP7A1 (112929610): cholesterol 7-alpha-monooxygenase isoform X1 [K00489; EC 1.14.14.23]
* SOAT2 (112921168): sterol O-acyltransferase 2 [K00637; EC 2.3.1.26]
* SOAT1 (112921836): sterol O-acyltransferase 1 [K00637; EC 2.3.1.26]
* LCAT (112929443): phosphatidylcholine-sterol acyltransferase [K00650; EC 2.3.1.43]
* LIPA (112931962): lysosomal acid lipase/cholesteryl ester hydrolase [K01052; EC 3.1.1.13]
* LPL (112925544): lipoprotein lipase [K01059; EC 3.1.1.34]
* APOE (112931301): apolipoprotein E [K04524]
* LRP1 (112922358): prolow-density lipoprotein receptor-related protein 1 [K04550]
* ABCA1 (112922973): ATP-binding cassette sub-family A member 1 [K05641]
* ABCB11 (112916437): bile salt export pump [K05664]
* ABCG5 (112915385): ATP-binding cassette sub-family G member 5 [K05683]
* ABCG8 (112915330): ATP-binding cassette sub-family G member 8 [K05684]
* TSPO2 (112914156): translocator protein 2 [K05770]
* TSPO (112934052): translocator protein [K05770]
* VDAC1 (112917061): voltage-dependent anion-selective channel protein 1 isoform X1 [K05862]
* VAPA (112925289): vesicle-associated membrane protein-associated protein A [K06096]
* LRP2 (112916569): low density lipoprotein-related protein 2 [K06233]
* CD36 (112925394): platelet glycoprotein 4 [K06259]
* APOA1 (112920369): apolipoprotein A-I [K08757]
* APOA2 (112910135): apolipoprotein A-II [K08758]
* APOC3 (112920370): apolipoprotein C-III [K08759]
* APOA4 (112920228): apolipoprotein A-IV [K08760]
* PLTP (112931901): phospholipid transfer protein [K08761]
* ANGPTL4 (112909677): angiopoietin-related protein 4 [K08767]
* MYLIP (112920528): E3 ubiquitin-protein ligase MYLIP [K10637; EC 2.3.2.27]
* VAPB (112932164): vesicle-associated membrane protein-associated protein B [K10707]
* NPC1 (112925721): Niemann-Pick C1 protein [K12385]
* SORT1 (112918258): sortilin [K12388]
* LDLR (112908094): low-density lipoprotein receptor [K12473]
* LDLRAP1 (112931813): low density lipoprotein receptor adapter protein 1 [K12474]
* NPC2 (112927274): Niemann-Pick C2 protein [K13443]
* SCARB1 (112933847): scavenger receptor class B member 1 [K13885]
* NCEH1 (112926697): neutral cholesterol ester hydrolase 1 [K14349; EC 3.1.1.-]
* APOB (112932140): apolipoprotein B-100 [K14462]
* VDAC2 (112927770): voltage-dependent anion-selective channel protein 2 [K15040]
* VDAC3 (112916160): voltage-dependent anion-selective channel protein 3 isoform X1 [K15041]
* 112929965: LOW QUALITY PROTEIN: voltage-dependent anion-selective channel protein 3-like [K15041]
* STAR (112916129): steroidogenic acute regulatory protein, mitochondrial [K16931]
* APOH (112920605): beta-2-glycoprotein 1 [K17305]
* OSBPL5 (112924150): oxysterol-binding protein-related protein 5 [K20464]
* LIPC (112920688): hepatic triacylglycerol lipase [K22283; EC 3.1.1.3]
* LIPG (112925251): endothelial lipase [K22284; EC 3.1.1.3]
* 112925111: apolipoprotein C-I [K22286]
* APOC1 (112931277): apolipoprotein C-I [K22286]
* APOC2 (112931367): apolipoprotein C-II [K22287]
* ANGPTL3 (112926076): angiopoietin-like 3 [K22288]
* ANGPTL8 (112908192): angiopoietin-like 8 [K22289]
* LRPAP1 (112920504): alpha-2-macroglobulin receptor-associated protein [K22290]
